Organism: Lactuca sativa
Source: MapMan bin assignment (PLAZA 5.0)

Genes assigned to this bin (1):
- Lsat_1_v5_gn_1_126300

MapMan bin: RNA biosynthesis > RNA polymerase III-dependent transcription > TFIIIb transcription factor complex > component BRF1
Identifier: 15.4.3.1
Parent bin: RNA biosynthesis > RNA polymerase III-dependent transcription > TFIIIb transcription factor complex
